Organism: Mus musculus (translated from human by orthology)
Evidence: text mining, prediction, high-throughput screens or automatic expansion of pathway diagrams; not curated as such by hand

Text-mined or predicted regulation:
Transcription factors without a cited paper, each regulates transcription of [this gene product]: Cebpa, Ctcf, Esr1, Fos, Foxa1, Gata2, Spi1 [PAZAR, DoRothEA confidence D]; Hnf4a [ARACNe-GTEx, PAZAR, DoRothEA confidence D]; Stat1 [HOCOMOCO, JASPAR, PAZAR, DoRothEA confidence C]

Target: Prss1l
Identifier: Q792Y9